AMP biosynthesis via de novo pathway in Filimonas effusa

Class: Purine metabolism. Proteins placed by automatic annotation (unreviewed entries).

Sub-pathway: AMP from IMP
Step 1 of 2: adenylosuccinate synthase (EC 6.3.4.4). Genes: purA (ESB13_14900, A0A4V1M9Z4)
  IMP + L-aspartate + GTP = N(6)-(1,2-dicarboxyethyl)-AMP + GDP + phosphate + 2 H(+) [RHEA:15753]
Step 2 of 2: adenylosuccinate lyase (EC 4.3.2.2). Genes: ESB13_03710 (A0A4Q1DAJ7)
  N(6)-(1,2-dicarboxyethyl)-AMP = fumarate + AMP [RHEA:16853]
  (2S)-2-[5-amino-1-(5-phospho-beta-D-ribosyl)imidazole-4-carboxamido]succinate = 5-amino-1-(5-phospho-beta-D-ribosyl)imidazole-4-carboxamide + fumarate [RHEA:23920]
